Organism: Methylovorus glucosotrophus SIP3-4. Proteins placed by automatic annotation (unreviewed entries).

Sub-pathway: CMP-3-deoxy-D-manno-octulosonate from 3-deoxy-D-manno-octulosonate and CTP
Step 1 of 1: 3-deoxy-manno-octulosonate cytidylyltransferase (EC 2.7.7.38). Genes: kdsB (Msip34_0642, C6X9S0)
  3-deoxy-alpha-D-manno-oct-2-ulosonate + CTP = CMP-3-deoxy-beta-D-manno-octulosonate + diphosphate [RHEA:23448]

Pathway: CMP-3-deoxy-D-manno-octulosonate biosynthesis (nucleotide-sugar biosynthesis) in Methylovorus glucosotrophus SIP3-4.
